sphingolipid biosynthesis (yeast) in Globisporangium ultimum
Subsystem of 16bestgem Pythium ultimum, a genome-scale metabolic model of Globisporangium ultimum. It holds 7 reactions and 12 genes.

1. RXN-20396
   stearoyl-CoA + L-serine + H+ → C20 3-dehydrosphinganine + CO2 + CoA  (cytosol)
   Genes: (PYU1_T011969 and PYU1_T011955 and PYU1_T011956 and PYU1_T011957) or (PYU1_T010981)

2. RXN-12642
   C20 3-dehydrosphinganine + NADPH + H+ → C20 sphinganine + NADP+  (cytosol)
   Genes: (PYU1_T005769) or (PYU1_T004517 and PYU1_T004516 and PYU1_T004515) or (PYU1_T004517) or (PYU1_T004516 and PYU1_T004515)

3. RXN-20397
   C20 sphinganine + dioxygen + 2 a ferrocytochrome b5 + 2 H+ → C20 phytosphingosine + H2O + 2 a ferricytochrome b5  (cytosol)
   Genes: PYU1_T006553

4. inositol phosphoceramide synthase (RXN3O-581)
   a 1-phosphatidyl-1D-myo-inositol + a very-long-chain (2'R)-2'-hydroxy-phytoceramide → a 1,2-diacyl-sn-glycerol + (4R)-4-hydroxy-N-[(2R)-2-hydroxy-very-long-chain-acyl]-1-O-[(1D-myo-inositol-1-O-yl)hydroxyphosphoryl]sphinganine  (cytosol)
   Genes: (PYU1_T008455 and PYU1_T013360) or (PYU1_T008455)

5. Palmitoyl-CoA:L-serine C-palmitoyltransferase (decarboxylating) (SERINE-C-PALMITOYLTRANSFERASE-RXN)
   palmitoyl-CoA + L-serine + H+ → 3-dehydrosphinganine + CO2 + CoA  (cytosol)
   Genes: (PYU1_T010981) or (PYU1_T011969 and PYU1_T011955 and PYU1_T011956 and PYU1_T011957)

6. Sphinganine:NADP+ 3-oxidoreductase (3-DEHYDROSPHINGANINE-REDUCTASE-RXN)
   3-dehydrosphinganine + NADPH + H+ → sphinganine + NADP+  (cytosol)
   Genes: (PYU1_T005769) or (PYU1_T004517 and PYU1_T004516 and PYU1_T004515) or (PYU1_T004517) or (PYU1_T004516 and PYU1_T004515)

7. dihydrospingosine C-4 hydroxylase (RXN3O-1380)
   sphinganine + dioxygen + 2 a ferrocytochrome b5 + 2 H+ → phytosphingosine + H2O + 2 a ferricytochrome b5  (cytosol)
   Genes: PYU1_T006553

Genes: PYU1_T005769, PYU1_T004517, PYU1_T004516, PYU1_T004515, PYU1_T011969, PYU1_T011955, PYU1_T011956, PYU1_T011957, PYU1_T010981, PYU1_T006553, PYU1_T008455, PYU1_T013360